chlorophyll cycle

Organism: Prunus avium
Source: SweetcherryCyc enzyme list, placed on PMN pathways by enzyme name (computationally predicted pathway/genome database)

Reactions in order:
1. chlorophyllide b + phytyl diphosphate + 2 H+ => chlorophyll b + diphosphate (EC 2.5.1.62; RXN-7674)
   no enzyme is linked to this step in the database
   follows step 7
2. chlorophyll b + NAD(P)H => 71-hydroxychlorophyll a + NAD(P)+ (EC 1.1.1.294; RXN-7678)
   enzyme: chlorophyll b reductase, encoded by PAV_SC0001736.1_G020.1.MK, PAV_SC0002019.1_G060.1.MK
3. 71-hydroxychlorophyll a + 2 reduced ferredoxin [iron-sulfur] cluster + 2 H+ => chlorophyll a + 2 oxidized ferredoxin [iron-sulfur] cluster + H2O (EC 1.17.7.2; RXN-7679)
   enzyme: 71-hydroxychlorophyll a reductase, encoded by PAV_SC0000207.1_G640.1.MK, PAV_SC0000207.1_G680.1.MK
4. chlorophyll a + diphosphate => chlorophyllide a + phytyl diphosphate + H+ (EC 2.5.1.62; RXN1F-66)
   enzyme: chlorophyll synthetase, encoded by PAV_SC0001503.1_G210.1.MK
5. chlorophyllide a + dioxygen + NADPH + H+ => 71-hydroxychlorophyllide a + H2O + NADP+ (EC 1.13.12.14; RXN-7676)
   enzyme: Chlorophyllide a oxygenase, encoded by PAV_SC0000195.1_G670.1.MK
6. 71-hydroxychlorophyllide a + dioxygen + NADPH + H+ => 71-dihydroxychlorophyllide a + H2O + NADP+ (EC 1.13.12.14; RXN-7677)
   enzyme: 71-hydroxychlorophyllide a monooxygenase, encoded by PAV_SC0000195.1_G670.1.MK
7. 71-dihydroxychlorophyllide a => chlorophyllide b + H2O (RXN-18400; spontaneous)

Genes (6): PAV_SC0001736.1_G020.1.MK, NYC1, PAV_SC0000207.1_G640.1.MK, PAV_SC0000207.1_G680.1.MK, PAV_SC0001503.1_G210.1.MK, PAV_SC0000195.1_G670.1.MK

Identifier: PWY-5068
Synonyms: chlorophyll b biosynthesis
Pathway class: Chlorophyll a Biosynthesis
Linked pathways: chlorophyll a -> chlorophyll a degradation I; phytyl diphosphate -> phytyl diphosphate biosynthesis; chlorophyllide a -> 3,8-divinyl-chlorophyllide a biosynthesis I (aerobic, light-dependent)
Evidence in the reference record: computational
References: PMID 9770552

Summary (from the reference record of this pathway):
General Information: Chlorophyll a (Chla) and chlorophyll b (Chlb) are the light harvesting pigments that function to capture photons and transfer them to the reaction centers. Chla and Chlb share the same structure except for the side chain at C-7 which is a methyl group in Chla and a formyl group in Chlb. Whereas the biosynthesis of Chla has been widely reported (see chlorophyll a biosynthesis I and chlorophyll a biosynthesis II), that of Chlb has been more elusive. Although it has long been known that Chla appears before Chlb when chlorophyll synthesis begins, little was known of the formation of the formyl group of Chlb. The discovery of the chlorophyllide a oxidase (CAO) showed that this enzyme was sufficient for the transition of a- to b-type chlorophyll pigments [PMID 10758481, 10468639]. The subsequent reduction of Chlb, back to Chla (and its hydrolysis to chlorophyllide a) suggested the existence of a cyclic pathway for chlorophylls interconversion [PMID 8576141, 16228557].
